A KEGG organism pathway
Organism: Pseudomonas parafulva (Prokaryotes > Bacteria > other Gammaproteobacteria > Pseudomonas)
Derived from the reference map by orthology, which does not show that the pathway is active here.

## Reaction sequence 1
1) D-Glucose 1-phosphate => dTDP-glucose. dTTP + D-Glucose 1-phosphate <=> Diphosphate + dTDP-glucose (R02328, EC 2.7.7.24). Catalysed by glucose-1-phosphate thymidylyltransferase: NJ69_17180, NJ69_11675.
2) dTDP-glucose => dTDP-4-oxo-6-deoxy-D-glucose. dTDP-glucose <=> dTDP-4-oxo-6-deoxy-D-glucose + H2O (R06513, EC 4.2.1.46). Catalysed by dTDP-glucose 4,6-dehydratase: NJ69_11680.
3) dTDP-4-oxo-6-deoxy-D-glucose <=> dTDP-4-dehydro-beta-L-rhamnose (R06514, EC 5.1.3.13). Catalysed by dTDP-4-dehydrorhamnose 3,5-epimerase: NJ69_17185.
4) dTDP-4-dehydro-beta-L-rhamnose => dTDP-L-rhamnose. dTDP-L-rhamnose + NADP+ <=> dTDP-4-dehydro-beta-L-rhamnose + NADPH + H+ (R02777, EC 1.1.1.133). Catalysed by dTDP-4-dehydrorhamnose reductase: NJ69_16065, NJ69_17190.

The pathway described above: Polyketide sugar unit biosynthesis - Pseudomonas parafulva
KEGG pathway ppv00523
Class: Metabolism > Metabolism of terpenoids and polyketides

## Modules complete in this genome
* dTDP-L-Rha biosynthesis, Glc-1P => dTDP-L-Rha (M00793)
